A KEGG organism pathway
Organism: Lonsdalea populi (Prokaryotes > Bacteria > Enterobacteria > Lonsdalea)
Projected from a reference pathway through KEGG orthologs, so not all of it need apply to this organism.

[Genes]
  wecA (I6N93_00910): UDP-N-acetylglucosamine--undecaprenyl-phosphate N-acetylglucosaminephosphotransferase [K02851; EC 2.7.8.33, 2.7.8.35]

This pathway is O-Antigen repeat unit biosynthesis - Lonsdalea populi.
KEGG pathway lpop00542
Class: Metabolism > Glycan biosynthesis and metabolism
